Organism: Streptomyces jeddahensis. Proteins placed by automatic annotation (unreviewed entries).

Sub-pathway: menaquinol from 1,4-dihydroxy-2-naphthoate
Step 2 of 2: demethylmenaquinone methyltransferase (EC 2.1.1.163). Genes: ubiE_6 (STSP_51270, A0A177HLG4)
  a 2-demethylmenaquinol + S-adenosyl-L-methionine = a menaquinol + S-adenosyl-L-homocysteine + H(+) [RHEA:42640]

Not placed at a step:
Member: o-succinylbenzoate synthase (EC 4.2.1.113). Genes: ykfB (STSP_27150, A0A177HTZ8)
  (1R,6R)-6-hydroxy-2-succinyl-cyclohexa-2,4-diene-1-carboxylate = 2-succinylbenzoate + H2O [RHEA:10196]
Member: 2-succinyl-5-enolpyruvyl-6-hydroxy-3-cyclohexene-1-carboxylic-acid synthase (EC 2.2.1.9). Genes: menD (STSP_27160, A0A177HV36)
  isochorismate + 2-oxoglutarate + H(+) = 5-enolpyruvoyl-6-hydroxy-2-succinyl-cyclohex-3-ene-1-carboxylate + CO2 [RHEA:25593]
Member: futalosine hydrolase (EC 3.2.2.26). Genes: mqnB (STSP_63480, A0A177HI85)
  futalosine + H2O = dehypoxanthine futalosine + hypoxanthine [RHEA:25904]
Member: 1,4-dihydroxy-2-naphthoyl-CoA synthase (EC 4.1.3.36). Genes: menB_1 (STSP_27170, A0A177HTT5)
  2-succinylbenzoyl-CoA + H(+) = 1,4-dihydroxy-2-naphthoyl-CoA + H2O [RHEA:26562]
Member: aminodeoxyfutalosine synthase (EC 2.5.1.120). Genes: mqnE (STSP_73430, A0A177HF84)
  3-[(1-carboxyvinyl)-oxy]benzoate + S-adenosyl-L-methionine + H2O = 6-amino-6-deoxyfutalosine + hydrogencarbonate + L-methionine + H(+) [RHEA:33075]
Member: cyclic dehypoxanthinyl futalosine synthase (EC 1.21.98.1). Genes: mqnC_2 (STSP_51290, A0A177HN31)
  dehypoxanthine futalosine + S-adenosyl-L-methionine = cyclic dehypoxanthinylfutalosinate + 5'-deoxyadenosine + L-methionine + H(+) [RHEA:33083]
Member: 5,8-dihydroxy-2-naphthoate synthase (EC 4.1.99.29). Genes: mqnD (STSP_63490, A0A177HHA3)
  cyclic dehypoxanthinylfutalosinate = 1,4-dihydroxy-6-naphthoate + dihydroxyacetone [RHEA:33087]
Member: chorismate dehydratase (EC 4.2.1.151). Genes: mqnA (STSP_51300, A0A177HLZ0)
  chorismate = 3-[(1-carboxyvinyl)-oxy]benzoate + H2O [RHEA:40051]

Pathway: menaquinone biosynthesis (quinol/quinone metabolism) in Streptomyces jeddahensis.
